Phenylacetate degradation in Azospirillum griseum

Class: Aromatic compound metabolism. Proteins placed by automatic annotation (unreviewed entries).

Member: phenylacetate--CoA ligase (EC 6.2.1.30). Genes: paaF (EJ903_06375, A0A3S0IGX7)
  2-phenylacetate + ATP + CoA = phenylacetyl-CoA + AMP + diphosphate [RHEA:20956]
